Phospholipid metabolism in Halomonas urumqiensis

Class: Lipid metabolism. Proteins placed by automatic annotation (unreviewed entries).

Member: acyl phosphate:glycerol-3-phosphate acyltransferase (EC 2.3.1.275). Genes: plsY (C1H70_14630, A0A2N7UE19)
  an acyl phosphate + sn-glycerol 3-phosphate = a 1-acyl-sn-glycero-3-phosphate + phosphate [RHEA:34075]
Member: phosphate acyltransferase (EC 2.3.1.274). Genes: plsX (C1H70_12240, A0A2N7UGJ9)
  a fatty acyl-[ACP] + phosphate = an acyl phosphate + holo-[ACP] [RHEA:42292]
